# Ubiquinone and other terpenoid-quinone biosynthesis - Cronobacter sakazakii ES15
KEGG pathway csk00130
Organism: Cronobacter sakazakii ES15 (Prokaryotes > Bacteria > Enterobacteria > Cronobacter)
Genes are placed on KEGG's reference pathway by orthology. The organism may not use every step.
Class: Metabolism > Metabolism of cofactors and vitamins

Ubiquinone (UQ), also called coenzyme Q, and plastoquinone (PQ) are electron carriers in oxidative phosphorylation and photosynthesis, respectively. The quinoid nucleus of ubiquinone is derived from the shikimate pathway; 4-hydroxybenzoate is directly formed from chorismate in bacteria, while it can be formed from either chorismate or tyrosine in yeast. The following biosynthesis of terpenoid moiety involves reactions of prenylation, decarboxylation, and three hydroxylations alternating with three methylations. The order of these reactions are somewhat different between bacteria and yeast. Phylloquinone (vitamin K1), menaquinone (vitamin K2), and tocopherol (vitamin E) are fat-soluble vitamins. Phylloquinone is a compound present in all photosynthetic plants serving as a cofactor for photosystem I-mediated electron transport. Menaquinone is an obligatory component of the electron-transfer pathway in bacteria.

Menaquinone biosynthesis, chorismate (+ polyprenyl-PP) => menaquinol (module M00116, complete in this genome):
(1) Chorismate <=> Isochorismate (R01717, EC 5.4.4.2). Catalysed by isochorismate synthase: entC (ES15_1065); menaquinone-specific isochorismate synthase: menF (ES15_1202).
(2) Isochorismate => 2-Succinyl-5-enolpyruvyl-6-hydroxy-3-cyclohexene-1-carboxylate. Isochorismate + 2-Oxoglutarate <=> 2-Succinyl-5-enolpyruvyl-6-hydroxy-3-cyclohexene-1-carboxylate + CO2 (R08165, EC 2.2.1.9). Catalysed by 2-succinyl-5-enolpyruvyl-6-hydroxy-3-cyclohexene-1-carboxylate synthase: menD (ES15_1203).
(3) 2-Succinyl-5-enolpyruvyl-6-hydroxy-3-cyclohexene-1-carboxylate => (1R,6R)-6-Hydroxy-2-succinylcyclohexa-2,4-diene-1-carboxylate. 2-Succinyl-5-enolpyruvyl-6-hydroxy-3-cyclohexene-1-carboxylate <=> (1R,6R)-6-Hydroxy-2-succinylcyclohexa-2,4-diene-1-carboxylate + Pyruvate (R08166, EC 4.2.99.20). Catalysed by 2-succinyl-6-hydroxy-2,4-cyclohexadiene-1-carboxylate synthase: menH (ES15_1204).
(4) (1R,6R)-6-Hydroxy-2-succinylcyclohexa-2,4-diene-1-carboxylate => 2-Succinylbenzoate. 2-Succinylbenzoate + H2O <=> (1R,6R)-6-Hydroxy-2-succinylcyclohexa-2,4-diene-1-carboxylate (R04031, EC 4.2.1.113). Catalysed by o-succinylbenzoate synthase: menC (ES15_1206).
(5) 2-Succinylbenzoate => 2-Succinylbenzoyl-CoA. ATP + 2-Succinylbenzoate + CoA <=> AMP + Diphosphate + 2-Succinylbenzoyl-CoA (R04030, EC 6.2.1.26). Catalysed by o-succinylbenzoate---CoA ligase: menE (ES15_1207).
(6) 2-Succinylbenzoyl-CoA <=> 1,4-Dihydroxy-2-naphthoyl-CoA. 2-Succinylbenzoyl-CoA <=> 1,4-Dihydroxy-2-naphthoyl-CoA + H2O (R07263, EC 4.1.3.36). Catalysed by naphthoate synthase: menB (ES15_1205).
(7) 1,4-Dihydroxy-2-naphthoyl-CoA => 1,4-Dihydroxy-2-naphthoate. 1,4-Dihydroxy-2-naphthoyl-CoA + H2O <=> 1,4-Dihydroxy-2-naphthoate + CoA (R07262, EC 3.1.2.28). Catalysed by 1,4-dihydroxy-2-naphthoyl-CoA hydrolase: ES15_2252.
(8) 1,4-Dihydroxy-2-naphthoate + all-trans-Polyprenyl diphosphate => Demethylmenaquinol. all-trans-Polyprenyl diphosphate + 1,4-Dihydroxy-2-naphthoate <=> Demethylmenaquinol + Diphosphate + CO2 (R10757, EC 2.5.1.74). Catalysed by 1,4-dihydroxy-2-naphthoate polyprenyltransferase: menA (ES15_3745).
(9) Demethylmenaquinol => Menaquinol. Demethylmenaquinol + S-Adenosyl-L-methionine <=> Menaquinol + S-Adenosyl-L-homocysteine (R09736, EC 2.1.1.163). Catalysed by demethylmenaquinone methyltransferase / 2-methoxy-6-polyprenyl-1,4-benzoquinol methylase: ubiE (ES15_3658).

Ubiquinone biosynthesis, prokaryotes, chorismate (+ polyprenyl-PP) => ubiquinol (module M00117, complete in this genome):
(1) Chorismate <=> 4-Hydroxybenzoate. 4-Hydroxybenzoate + Pyruvate <=> Chorismate (R01302, EC 4.1.3.40). Catalysed by chorismate lyase: ubiC (ES15_0404).
(2) 4-Hydroxybenzoate + all-trans-Polyprenyl diphosphate => 4-Hydroxy-3-polyprenylbenzoate. all-trans-Polyprenyl diphosphate + 4-Hydroxybenzoate <=> 4-Hydroxy-3-polyprenylbenzoate + Diphosphate (R05000, EC 2.5.1.39). Catalysed by 4-hydroxybenzoate polyprenyltransferase: ubiA (ES15_0405).
(3) 4-Hydroxy-3-polyprenylbenzoate => 2-Polyprenylphenol. 2-Polyprenylphenol + CO2 <=> 4-Hydroxy-3-polyprenylbenzoate (R04985, EC 4.1.1.98). Catalysed by 4-hydroxy-3-polyprenylbenzoate decarboxylase: ubiD (ES15_3649); flavin prenyltransferase: ubiX1 (ES15_0814), ubiX2 (ES15_1161).
(4) 2-Polyprenylphenol => 2-Polyprenyl-6-hydroxyphenol. 2-Polyprenylphenol + NADPH + H+ + Oxygen <=> 2-Polyprenyl-6-hydroxyphenol + NADP+ + H2O (R08768, EC 1.14.13.240). Catalysed by 2-polyprenylphenol 6-hydroxylase: visC (ES15_0696).
(5) 2-Polyprenyl-6-hydroxyphenol => 2-Polyprenyl-6-methoxyphenol. 2-Polyprenyl-6-hydroxyphenol + S-Adenosyl-L-methionine <=> 2-Polyprenyl-6-methoxyphenol + S-Adenosyl-L-homocysteine (R08769, EC 2.1.1.222). Catalysed by 2-polyprenyl-6-hydroxyphenyl methylase / 3-demethylubiquinone-9 3-methyltransferase: ubiG (ES15_1220).
(6) 2-Polyprenyl-6-methoxyphenol => 2-Methoxy-6-all-trans-polyprenyl-1,4-benzoquinol. 2-Polyprenyl-6-methoxyphenol + Oxygen <=> 2-Methoxy-6-all-trans-polyprenyl-1,4-benzoquinol + H2O (R12658, EC 1.14.13.-). Catalysed by 2-octaprenyl-6-methoxyphenol hydroxylase: ubiH (ES15_0695).
(7) 2-Methoxy-6-all-trans-polyprenyl-1,4-benzoquinol => 5-Methoxy-2-methyl-3-(all-trans-polyprenyl)benzene-1,4-diol. S-Adenosyl-L-methionine + 2-Methoxy-6-all-trans-polyprenyl-1,4-benzoquinol <=> S-Adenosyl-L-homocysteine + 5-Methoxy-2-methyl-3-(all-trans-polyprenyl)benzene-1,4-diol (R09737, EC 2.1.1.201). Catalysed by demethylmenaquinone methyltransferase / 2-methoxy-6-polyprenyl-1,4-benzoquinol methylase: ubiE.
(8) 5-Methoxy-2-methyl-3-(all-trans-polyprenyl)benzene-1,4-diol => 3-Demethylubiquinol. 5-Methoxy-2-methyl-3-(all-trans-polyprenyl)benzene-1,4-diol + Reduced acceptor + Oxygen <=> 3-Demethylubiquinol + Acceptor + H2O (R12067, EC 1.14.99.60). Catalysed by 3-demethoxyubiquinol 3-hydroxylase: ubiF (ES15_2747).
(9) 3-Demethylubiquinol => Ubiquinol. S-Adenosyl-L-methionine + 3-Demethylubiquinol <=> S-Adenosyl-L-homocysteine + Ubiquinol (R12657, EC 2.1.1.64). Catalysed by 2-polyprenyl-6-hydroxyphenyl methylase / 3-demethylubiquinone-9 3-methyltransferase: ubiG.

Ubiquinone biosynthesis, O2-independent, prokaryotes, chorismate (+ polyprenyl-PP) => ubiquinol (module M00989, complete in this genome):
(1) Chorismate <=> 4-Hydroxybenzoate. Reaction R01302 (ubiC), as in step 1 of module M00117.
(2) 4-Hydroxybenzoate + all-trans-Polyprenyl diphosphate => 4-Hydroxy-3-polyprenylbenzoate. Reaction R05000 (ubiA), as in step 2 of module M00117.
(3) 4-Hydroxy-3-polyprenylbenzoate => 2-Polyprenylphenol. Reaction R04985 (ubiD, ubiX1, ubiX2), as in step 3 of module M00117.
(4) 2-Polyprenylphenol => 2-Polyprenyl-6-hydroxyphenol. 2-Polyprenylphenol + Prephenate + Acceptor <=> 2-Polyprenyl-6-hydroxyphenol + Phenylpyruvate + CO2 + Reduced acceptor (R13439, EC 1.97.1.15). Catalysed by 2-(all-trans-polyprenyl)phenol 6-hydroxylase (prephenate) UbiU: yhbU (ES15_3504); 2-(all-trans-polyprenyl)phenol 6-hydroxylase (prephenate) UbiV: ES15_3505.
(5) 2-Polyprenyl-6-hydroxyphenol => 2-Polyprenyl-6-methoxyphenol. Reaction R08769 (ubiG), as in step 5 of module M00117.
(6) 2-Polyprenyl-6-methoxyphenol => 2-Methoxy-6-all-trans-polyprenyl-1,4-benzoquinol. 2-Polyprenyl-6-methoxyphenol + Prephenate + Acceptor <=> 2-Methoxy-6-all-trans-polyprenyl-1,4-benzoquinol + Phenylpyruvate + CO2 + Reduced acceptor (R13440, EC 1.97.1.15). Catalysed by 2-(all-trans-polyprenyl)phenol 6-hydroxylase (prephenate) UbiU: yhbU; 2-(all-trans-polyprenyl)phenol 6-hydroxylase (prephenate) UbiV: ES15_3505.
(7) 2-Methoxy-6-all-trans-polyprenyl-1,4-benzoquinol => 5-Methoxy-2-methyl-3-(all-trans-polyprenyl)benzene-1,4-diol. Reaction R09737 (ubiE), as in step 7 of module M00117.
(8) 5-Methoxy-2-methyl-3-(all-trans-polyprenyl)benzene-1,4-diol => 3-Demethylubiquinol. 5-Methoxy-2-methyl-3-(all-trans-polyprenyl)benzene-1,4-diol + Prephenate + Acceptor <=> 3-Demethylubiquinol + Phenylpyruvate + CO2 + Reduced acceptor (R13441, EC 1.97.1.15). Catalysed by 2-(all-trans-polyprenyl)phenol 6-hydroxylase (prephenate) UbiU: yhbU; 2-(all-trans-polyprenyl)phenol 6-hydroxylase (prephenate) UbiV: ES15_3505.
(9) 3-Demethylubiquinol => Ubiquinol. Reaction R12657 (ubiG), as in step 9 of module M00117.

Further reactions:
* Phylloquinone => Phylloquinol. Phylloquinone + NADH + H+ <=> Phylloquinol + NAD+ (R03816, EC 1.6.5.2). Catalysed by NAD(P)H dehydrogenase (quinone): ES15_1716; NAD(P)H dehydrogenase (quinone): ES15_2469; NAD(P)H dehydrogenase (quinone): ES15_0518.
* Links 2-Polyprenyl-3-methyl-6-methoxy-1,4-benzoquinone and 2-Polyprenyl-3-methyl-5-hydroxy-6-methoxy-1,4-benzoquinone. 2-Polyprenyl-3-methyl-6-methoxy-1,4-benzoquinone + Reduced acceptor + Oxygen <=> 2-Polyprenyl-3-methyl-5-hydroxy-6-methoxy-1,4-benzoquinone + Acceptor + H2O (R08775, EC 1.14.13.-). Catalysed by 3-demethoxyubiquinol 3-hydroxylase: ubiF.
* Menaquinone => Menaquinol. Menaquinone + H+ + NADH <=> Menaquinol + NAD+ (R02964, EC 1.6.5.2). Catalysed by NAD(P)H dehydrogenase (quinone): ES15_1716; NAD(P)H dehydrogenase (quinone): ES15_2469; NAD(P)H dehydrogenase (quinone): ES15_0518.
* 2-Polyprenyl-6-methoxyphenol + Oxygen <=> 2-Polyprenyl-6-methoxy-1,4-benzoquinone + H2O (R08773, EC 1.14.13.-). Catalysed by 2-octaprenyl-6-methoxyphenol hydroxylase: ubiH.
* 2-Polyprenyl-6-methoxy-1,4-benzoquinone + S-Adenosyl-L-methionine <=> 2-Polyprenyl-3-methyl-6-methoxy-1,4-benzoquinone + S-Adenosyl-L-homocysteine (R08774). Catalysed by demethylmenaquinone methyltransferase / 2-methoxy-6-polyprenyl-1,4-benzoquinol methylase: ubiE.

Other genes on the map:
* ES15_3503: putative lipid carrier protein [K24843]

Compounds on the reference map, across all species:
L-Tyrosine; 4-Hydroxybenzoate; p-Coumaroyl-CoA; Chorismate; Geranyl diphosphate; Geranylgeranyl diphosphate; Ubiquinol; trans-Cinnamate; Homogentisate; 4-Coumarate; Menaquinone; Isochorismate; 3-(4-Hydroxyphenyl)pyruvate; Phylloquinone; alpha-Tocopherol; gamma-Tocopherol; 2-Succinylbenzoate; 4-Hydroxybenzoyl-CoA; 2-Succinylbenzoyl-CoA; Phylloquinol; 1,4-Dihydroxy-2-naphthoate; (R)-3-(4-Hydroxyphenyl)lactate; 4-(beta-D-Glucosyloxy)benzoate; all-trans-Nonaprenyl diphosphate; Phytyl diphosphate; 2-Polyprenylphenol; (1R,6R)-6-Hydroxy-2-succinylcyclohexa-2,4-diene-1-carboxylate; Menaquinol; all-trans-Polyprenyl diphosphate; 4-Hydroxy-3-polyprenylbenzoate; Vitamin K1 epoxide; Spirodilactone; Geranylhydroquinone; 2-Phytyl-1,4-naphthoquinone; delta-Tocopherol; beta-Tocopherol; alpha-Tocotrienol; beta-Tocotrienol; gamma-Tocotrienol; delta-Tocotrienol; 1,4-Dihydroxy-2-naphthoyl-CoA; 2-Methyl-6-phytylquinol; 2,3-Dimethyl-5-phytylquinol; 2-Succinyl-5-enolpyruvyl-6-hydroxy-3-cyclohexene-1-carboxylate; Plastoquinol-9; Futalosine; Dehypoxanthine futalosine; Cyclic dehypoxanthine futalosine; 1,4-Dihydroxy-6-naphthoate; Shikonin; 2-Polyprenyl-6-hydroxyphenol; 2-Polyprenyl-6-methoxyphenol; 3,4-Dihydroxy-5-polyprenylbenzoate; 3-Methoxy-4-hydroxy-5-polyprenylbenzoate; 2-Methyl-6-solanyl-1,4-benzoquinol; Geranyl-hydroxybenzoate; 3''-Hydroxy-geranylhydroquinone; Deoxyshikonin; Dihydroechinofuran; Dihydroshikonofuran; Demethylmenaquinol; 2-Methoxy-6-all-trans-polyprenyl-1,4-benzoquinol; 5-Methoxy-2-methyl-3-(all-trans-polyprenyl)benzene-1,4-diol; 2,3-Epoxymenaquinone; 6-Geranylgeranyl-2-methylbenzene-1,4-diol; 6-Geranylgeranyl-2,3-dimethylbenzene-1,4-diol; 3-[(1-Carboxyvinyl)oxy]benzoate; 6-Amino-6-deoxyfutalosine; Demethylphylloquinol; 3-Demethylubiquinol; 2-Carboxy-1,4-naphthoquinone

Modules complete in this genome:
* Menaquinone biosynthesis, chorismate (+ polyprenyl-PP) => menaquinol (M00116)
* Ubiquinone biosynthesis, prokaryotes, chorismate (+ polyprenyl-PP) => ubiquinol (M00117)
* Ubiquinone biosynthesis, O2-independent, prokaryotes, chorismate (+ polyprenyl-PP) => ubiquinol (M00989)

Related pathways:
* Oxidative phosphorylation; Phenylalanine, tyrosine and tryptophan biosynthesis; Terpenoid backbone biosynthesis
